Organism: Paraprevotella clara YIT 11840. Proteins placed by automatic annotation (unreviewed entries).

Other members. Genes: HMPREF9441_00668 (G5SMU1), HMPREF9441_02278 (G5SSC8)

Pathway: UDP-alpha-D-xylose biosynthesis (nucleotide-sugar biosynthesis) in Paraprevotella clara YIT 11840.
